Hexose metabolism in Streptomyces lincolnensis

Class: Carbohydrate metabolism. Proteins placed by automatic annotation (unreviewed entries).

Member: aldose 1-epimerase (EC 5.1.3.3). Genes: SLINC_2737 (A0A1B1M8K8), SLINC_2756 (A0A1B1M8L8)
  alpha-D-glucose = beta-D-glucose [RHEA:10264]
